Organism: Coffea canephora
Source: MapMan bin assignment (PLAZA 5.0)

Genes assigned to this bin (1):
- Cc02_g08900

MapMan bin: RNA processing > pre-mRNA splicing > spliceosome-associated non-snRNP MOS4-associated complex (MAC) > core components > component CDC5/MAC1
Identifier: 16.2.5.1.2
Parent bin: RNA processing > pre-mRNA splicing > spliceosome-associated non-snRNP MOS4-associated complex (MAC) > core components
